Pentose phosphate pathway in Pyrus x bretschneideri

Class: Carbohydrate degradation. Proteins placed by automatic annotation (unreviewed entries).

Sub-pathway: D-ribulose 5-phosphate from D-glucose 6-phosphate (oxidative stage)
Step 1 of 3: glucose-6-phosphate dehydrogenase (NADP(+)) (EC 1.1.1.49); glucose-6-phosphate dehydrogenase [NAD(P)(+)] (EC 1.1.1.363). Genes: G6PDH (A0A0M5L5W2)
  D-glucose 6-phosphate + NADP(+) = 6-phospho-D-glucono-1,5-lactone + NADPH + H(+) [RHEA:15841]
